# Pantothenate and CoA biosynthesis - Phaeoacremonium minimum
KEGG pathway tmn00770
Organism: Phaeoacremonium minimum (Eukaryotes > Fungi > Ascomycetes > Sordariomycetes)
Genes are placed on KEGG's reference pathway by orthology. The organism may not use every step.
Class: Metabolism > Metabolism of cofactors and vitamins

[Pantothenate biosynthesis, valine/L-aspartate => pantothenate (module M00119, partly present)]
Step 1: L-Valine <=> 3-Methyl-2-oxobutanoic acid. L-Valine + 2-Oxoglutarate <=> 3-Methyl-2-oxobutanoic acid + L-Glutamate (R01214, EC 2.6.1.42). Catalysed by branched-chain amino acid aminotransferase: UCRPA7_1711, UCRPA7_7359, UCRPA7_755, UCRPA7_8427.
Step 2: 3-Methyl-2-oxobutanoic acid => 2-Dehydropantoate. 5,10-Methylenetetrahydrofolate + 3-Methyl-2-oxobutanoic acid + H2O <=> Tetrahydrofolate + 2-Dehydropantoate (R01226, EC 2.1.2.11). Catalysed by 3-methyl-2-oxobutanoate hydroxymethyltransferase: UCRPA7_2728.
Step 3: 2-Dehydropantoate <=> (R)-Pantoate. (R)-Pantoate + NADP+ <=> 2-Dehydropantoate + NADPH + H+ (R02472, EC 1.1.1.169). Catalysed by 2-dehydropantoate 2-reductase: UCRPA7_2826.
Step 4: New starting compound: L-Aspartate => beta-Alanine. Reaction R00489. No gene is listed for this step.
Step 5: (R)-Pantoate + beta-Alanine => Pantothenate. ATP + (R)-Pantoate + beta-Alanine <=> AMP + Diphosphate + Pantothenate (R02473, EC 6.3.2.1). Catalysed by pantoate--beta-alanine ligase: UCRPA7_7059.

[Coenzyme A biosynthesis, pantothenate => CoA (module M00120, partly present)]
Step 1: Pantothenate => D-4'-Phosphopantothenate. ATP + Pantothenate <=> ADP + D-4'-Phosphopantothenate (R03018, EC 2.7.1.33). Catalysed by type II pantothenate kinase: UCRPA7_2814.
Step 2: D-4'-Phosphopantothenate => (R)-4'-Phosphopantothenoyl-L-cysteine. ATP + D-4'-Phosphopantothenate + L-Cysteine <=> AMP + Diphosphate + (R)-4'-Phosphopantothenoyl-L-cysteine (R04230, EC 6.3.2.51). Catalysed by phosphopantothenate---cysteine ligase (ATP): UCRPA7_5693.
Step 3: (R)-4'-Phosphopantothenoyl-L-cysteine => Pantetheine 4'-phosphate. (R)-4'-Phosphopantothenoyl-L-cysteine <=> Pantetheine 4'-phosphate + CO2 (R03269, EC 4.1.1.36). Catalysed by phosphopantothenoylcysteine decarboxylase: UCRPA7_1890.
Step 4: Pantetheine 4'-phosphate <=> Dephospho-CoA. Reaction R03035. No gene is listed for this step.
Step 5: Dephospho-CoA => CoA. Reaction R00130. No gene is listed for this step.

[Further reactions]
  3-Aminopropanal => beta-Alanine. 3-Aminopropanal + NAD+ + H2O <=> beta-Alanine + NADH + H+ (R00904, EC 1.2.1.3). Catalysed by aldehyde dehydrogenase (NAD+): UCRPA7_3121, UCRPA7_3838, UCRPA7_3851, UCRPA7_4257, UCRPA7_8036, UCRPA7_861, UCRPA7_8857.
  CoA + Apo-[acyl-carrier protein] => Acyl-carrier protein + Adenosine 3',5'-bisphosphate. CoA + Apo-[acyl-carrier protein] <=> Adenosine 3',5'-bisphosphate + Acyl-carrier protein (R01625, EC 2.7.8.-). Catalysed by 4'-phosphopantetheinyl transferase: UCRPA7_8586.
  Pyruvate => (S)-2-Acetolactate. (S)-2-Acetolactate + CO2 <=> 2 Pyruvate (R00226, EC 2.2.1.6). Catalysed by acetolactate synthase I/II/III large subunit: UCRPA7_643; acetolactate synthase I/III small subunit: UCRPA7_7479.
  (S)-2-Acetolactate => (R)-2,3-Dihydroxy-3-methylbutanoate. (R)-2,3-Dihydroxy-3-methylbutanoate + NADP+ <=> (S)-2-Acetolactate + NADPH + H+ (R04439, EC 1.1.1.86). Catalysed by ketol-acid reductoisomerase: UCRPA7_4597.
  (R)-2,3-Dihydroxy-3-methylbutanoate => 3-Methyl-2-oxobutanoic acid. (R)-2,3-Dihydroxy-3-methylbutanoate <=> 3-Methyl-2-oxobutanoic acid + H2O (R04441, EC 4.2.1.9). Catalysed by dihydroxy-acid dehydratase: UCRPA7_1614, UCRPA7_8413.
  5,6-Dihydrouracil => 3-Ureidopropionate. 5,6-Dihydrouracil + H2O <=> 3-Ureidopropionate (R02269, EC 3.5.2.2). Catalysed by dihydropyrimidinase: UCRPA7_6109, UCRPA7_7102.
  Pantetheine => Pantetheine 4'-phosphate. ATP + Pantetheine <=> ADP + Pantetheine 4'-phosphate (R02971, EC 2.7.1.33). Catalysed by type II pantothenate kinase: UCRPA7_2814.
  N-((R)-Pantothenoyl)-L-cysteine => (R)-4'-Phosphopantothenoyl-L-cysteine. ATP + N-((R)-Pantothenoyl)-L-cysteine <=> ADP + (R)-4'-Phosphopantothenoyl-L-cysteine (R04391, EC 2.7.1.33). Catalysed by type II pantothenate kinase: UCRPA7_2814.

[Modules complete in this genome]
  Valine/isoleucine biosynthesis, pyruvate => valine / 2-oxobutanoate => isoleucine (M00019)
